# Redox homeostasis > controlled reactive oxygen generation > xanthine dehydrogenase

Organism: Quercus lobata
Source: MapMan bin assignment (PLAZA 5.0)

Genes assigned to this bin (1):
- LOC115975629 (xanthine dehydrogenase 1-like)

Identifier: 10.1.2
Parent bin: Redox homeostasis > controlled reactive oxygen generation
